Organism: Rattus norvegicus (translated from human by orthology)
Evidence: text mining, prediction, high-throughput screens or automatic expansion of pathway diagrams; not curated as such by hand

Text-mined or predicted regulation:
Transcription factors without a cited paper, each regulates transcription of [this gene product]: A6IHU9, Fos, Foxa1, Gata2, Mitf [PAZAR, DoRothEA confidence D]; Onecut1, Tcf7, Zfx [ReMap, DoRothEA confidence D]; Tfap2c [ENCODE-proximal]

Target: Uts2b
Identifier: Q765I2
Protein name: Urotensin-2B